Nitrogen metabolism - Acetoanaerobium noterae
KEGG pathway anot00910
Organism: Acetoanaerobium noterae (Prokaryotes > Bacteria > Clostridia > Acetoanaerobium)
Genes are placed on KEGG's reference pathway by orthology. The organism may not use every step.
Only part of this genome's gene assignments is listed here.
Class: Metabolism > Energy metabolism

The biological process of the nitrogen cycle is a complex interplay among different microorganisms catalyzing different reactions, where nitrogen is found in various oxidation states ranging from +5 in nitrate to -3 in ammonia. The core nitrogen cycle involves four reduction pathways and two oxidation pathways. Nitrogen fixation is the process of reducing atmospheric molecular nitrogen to ammonia, a biologically useful reduced form incorporated into amino acids and other vital compounds. The ability of fixing atmospheric nitrogen by the nitrogenase enzyme complex is present in restricted prokaryotes (diazotrophs). The other reduction pathways are assimilatory nitrate reduction and dissimilatory nitrate reduction both for conversion to ammonia, and denitrification. Denitrification is a respiration in which nitrate or nitrite is reduced as a terminal electron acceptor under low oxygen or anoxic conditions, producing gaseous nitrogen compounds (N2, NO and N2O) to the atmosphere. The two oxidation pathways are nitrification and anaerobic ammonium oxidation (anammox). Nitrification is the oxidation of ammonia (NH3) with oxygen into nitrite followed by the oxidation of nitrite into nitrate. The first step is performed by ammonia-oxidizing microorganisms (e.g., Nitrosomonas and Nitrosococcus) and the second step by nitrite-oxidizing microorganisms (e.g., Nitrobacter). Anammox is a biochemical process of oxidizing ammonium (NH4+) into dinitrogen gas (N2) using nitrite as an electron acceptor. It occurs in the anammoxosome, a membrane bound compartment inside the cytoplasm, of anammox bacteria (e.g., Planctomycetes).

Reactions
* L-Glutamate <=> Ammonia. L-Glutamate + NADP+ + H2O <=> 2-Oxoglutarate + Ammonia + NADPH + H+ (R00248, EC 1.4.1.4). Catalysed by glutamate dehydrogenase (NADP+): gdh (ANDSL2_22230).
* Hydroxylamine => Ammonia. Ammonia + NAD+ + H2O <=> Hydroxylamine + NADH + H+ (R00143, EC 1.7.99.1). Catalysed by hydroxylamine reductase: hcp (ANDSL2_02170).
